Organism: Musa acuminata
Source: MapMan bin assignment (PLAZA 5.0)

Phenylalanine ammonia lyase activity (22):
Ma01_g04420, Ma02_g00760, Ma02_g18840, Ma03_g30790, Ma04_g03730, Ma05_g03720, Ma05_g05980, Ma05_g20900, Ma05_g27150, Ma06_g08600, Ma07_g08310, Ma07_g13130, Ma07_g13140, Ma07_g29070, Ma08_g14940, Ma09_g15390, Ma10_g21770, Ma10_g23710, Ma10_g23730, Ma10_g23740, Ma11_g14940, Ma11_g21180

Cinnamate 4-hydroxylase (3):
Ma07_g19640, Ma09_g04770, Ma10_g13130

Ligase (8):
Ma01_g18930 Ma02_g19720 Ma03_g13320 Ma04_g05890 Ma04_g12600 Ma07_g05170 Ma09_g23330 Ma11_g21760

MapMan bin: Secondary metabolism > phenolics > p-coumaroyl-CoA biosynthesis
Identifier: 9.2.1
Parent bin: Secondary metabolism > phenolics
Child terms with annotated genes: Secondary metabolism > phenolics > p-coumaroyl-CoA biosynthesis > phenylalanine ammonia lyase activity (22); Secondary metabolism > phenolics > p-coumaroyl-CoA biosynthesis > cinnamate 4-hydroxylase (C4H) (3); Secondary metabolism > phenolics > p-coumaroyl-CoA biosynthesis > p-coumarate:CoA ligase (4CL) (8)
